Protoheme biosynthesis in Erysiphe pulchra

Class: Porphyrin-containing compound metabolism. Proteins placed by automatic annotation (unreviewed entries).

Sub-pathway: protoheme from protoporphyrin-IX
Step 1 of 1: protoporphyrin ferrochelatase (EC 4.98.1.1). Genes: EPUL_002638 (A0A2S4PU67)
  heme b + 2 H(+) = protoporphyrin IX + Fe(2+) [RHEA:22584]
